MapMan bin: Phytohormone action > ethylene > perception and signal transduction > signal transducer (EIN2)
Species: Lotus japonicus
Database: MapMan bin assignment (PLAZA 5.0)
Identifier: 11.5.2.6
Parent bin: Phytohormone action > ethylene > perception and signal transduction

Genes assigned to this bin (2):
- Lj1g0021596
- Lj5g0026041
